# Butanoate metabolism - Campylobacter cuniculorum
KEGG pathway ccun00650
Organism: Campylobacter cuniculorum (Prokaryotes > Bacteria > Campylobacterota > Campylobacter)
Derived from the reference map by orthology, which does not show that the pathway is active here.
Class: Metabolism > Carbohydrate metabolism

Reactions
* Succinate <=> Fumarate. Quinone + Succinate <=> Hydroquinone + Fumarate (R02164, EC 1.3.5.1). Catalysed by succinate dehydrogenase flavoprotein subunit: frdA (CCUN_0506); succinate dehydrogenase iron-sulfur subunit: frdB (CCUN_0507); succinate dehydrogenase subunit C: frdC (CCUN_0505).
* Pyruvate => (S)-2-Acetolactate. (S)-2-Acetolactate + CO2 <=> 2 Pyruvate (R00226, EC 2.2.1.6). Catalysed by acetolactate synthase I/II/III large subunit: ilvI (CCUN_1496); acetolactate synthase I/III small subunit: ilvH (CCUN_1495).
* Pyruvate => Acetyl-CoA. 2 Reduced ferredoxin + Acetyl-CoA + CO2 + 2 H+ <=> 2 Oxidized ferredoxin + Pyruvate + CoA (R01196, EC 1.2.7.1, 1.2.7.11). Catalysed by 2-oxoglutarate/2-oxoacid ferredoxin oxidoreductase subunit alpha: oorA (CCUN_1047); 2-oxoglutarate/2-oxoacid ferredoxin oxidoreductase subunit beta: oorB (CCUN_1046); pyruvate-ferredoxin/flavodoxin oxidoreductase: por (CCUN_0067).
